NAD(+) biosynthesis in Kosakonia oryzendophytica

Class: Cofactor biosynthesis. Proteins placed by automatic annotation (unreviewed entries).

Sub-pathway: iminoaspartate from L-aspartate (oxidase route)
Step 1 of 1: L-aspartate oxidase (EC 1.4.3.16). Genes: GA0061071_101643 (A0A1C3ZHR9)
  L-aspartate + O2 = iminosuccinate + H2O2 [RHEA:25876]

Sub-pathway: nicotinate D-ribonucleotide from nicotinate
Step 1 of 1: nicotinate phosphoribosyltransferase (EC 6.3.4.21). Genes: pncB (GA0061071_110168, A0A1C4D7M2)
  5-phospho-alpha-D-ribose 1-diphosphate + nicotinate + ATP + H2O = nicotinate beta-D-ribonucleotide + ADP + phosphate + diphosphate [RHEA:36163]

Sub-pathway: deamido-NAD(+) from nicotinate D-ribonucleotide
Step 1 of 1: nicotinate-nucleotide adenylyltransferase (EC 2.7.7.18). Genes: nadD (GA0061071_104274, A0A1C4BA59)
  nicotinate beta-D-ribonucleotide + ATP + H(+) = deamido-NAD(+) + diphosphate [RHEA:22860]

Sub-pathway: NAD(+) from deamido-NAD(+) (ammonia route)
Step 1 of 1: NAD(+) synthase (EC 6.3.1.5). Genes: nadE (GA0061071_11182, A0A1C4DBL5)
  deamido-NAD(+) + NH4(+) + ATP = AMP + diphosphate + NAD(+) + H(+) [RHEA:21188]

Sub-pathway: quinolinate from iminoaspartate
Step 1 of 1: quinolinate synthase (EC 2.5.1.72). Genes: nadA (GA0061071_104197, A0A1C4B7D5)
  iminosuccinate + dihydroxyacetone phosphate = quinolinate + phosphate + 2 H2O + H(+) [RHEA:25888]

Not placed at a step:
Other members. Genes: GA0061071_102511 (A0A1C4A899)
